Cell wall organisation > pectin > rhamnogalacturonan I
Erigeron canadensis, MapMan bin assignment (PLAZA 5.0)

Identifier: 21.3.2
Parent bin: Cell wall organisation > pectin
Child terms with annotated genes: Cell wall organisation > pectin > rhamnogalacturonan I > biosynthesis (7); Cell wall organisation > pectin > rhamnogalacturonan I > modification and degradation (38)

Cell wall organisation > pectin > rhamnogalacturonan I > biosynthesis (7):
- ECA232G1659
- ECA246G1604
- ECA246G3588
- ECA247G1172
- ECA232G0028
- ECA233G4385
- ECA246G0091

Cell wall organisation > pectin > rhamnogalacturonan I > modification and degradation (38):
ECA232G0221 ECA232G0696 ECA232G0751 ECA232G1041 ECA232G1708 ECA232G2098 ECA232G2341 ECA232G2904 ECA232G3161 ECA232G3335 ECA232G3661 ECA233G2140 ECA233G3088 ECA233G5242 ECA234G1343 ECA234G1699 ECA234G3034 ECA234G3575 ECA236G1623 ECA236G2946 ECA236G4036 ECA236G4331 ECA238G1902 ECA240G1082 ECA240G3363
ECA246G0269 ECA246G0512 ECA246G1257 ECA246G2277 ECA246G4887 ECA247G0963 ECA247G1148 ECA247G1223 ECA247G2674 ECA247G3125 ECA247G3354 ECA247G3516 ECA248G2573
